Pyridoxal 5'-phosphate biosynthesis in Rarobacter incanus

Class: Cofactor biosynthesis. Proteins placed by automatic annotation (unreviewed entries).

Member: pyridoxal 5'-phosphate synthase (glutamine hydrolyzing) (EC 4.3.3.6). Genes: pdxS (FB389_0528, A0A542SMN7)
  aldehydo-D-ribose 5-phosphate + D-glyceraldehyde 3-phosphate + L-glutamine = pyridoxal 5'-phosphate + L-glutamate + phosphate + 3 H2O + H(+) [RHEA:31507]
Member: pyridoxal 5'-phosphate synthase (glutamine hydrolyzing) (EC 4.3.3.6); glutaminase (EC 3.5.1.2). Genes: pdxT (FB389_0550, A0A542SMV8)
  aldehydo-D-ribose 5-phosphate + D-glyceraldehyde 3-phosphate + L-glutamine = pyridoxal 5'-phosphate + L-glutamate + phosphate + 3 H2O + H(+) [RHEA:31507]
  L-glutamine + H2O = L-glutamate + NH4(+) [RHEA:15889]
